Tetrahydrofolate biosynthesis in Pajaroellobacter abortibovis

Class: Cofactor biosynthesis. Proteins placed by automatic annotation (unreviewed entries).

Sub-pathway: 7,8-dihydrofolate from 2-amino-4-hydroxy-6-hydroxymethyl-7,8-dihydropteridine diphosphate and 4-aminobenzoate
Step 2 of 2: tetrahydrofolate synthase (EC 6.3.2.17); dihydrofolate synthase (EC 6.3.2.12). Genes: BCY86_05775 (A0A1L6MXP4)
  (6S)-5,6,7,8-tetrahydrofolyl-(gamma-L-Glu)(n) + L-glutamate + ATP = (6S)-5,6,7,8-tetrahydrofolyl-(gamma-L-Glu)(n+1) + ADP + phosphate + H(+) [RHEA:10580]
  7,8-dihydropteroate + L-glutamate + ATP = 7,8-dihydrofolate + ADP + phosphate + H(+) [RHEA:23584]
  (6R)-5,10-methylenetetrahydrofolyl-(gamma-L-Glu)(n) + L-glutamate + ATP = (6R)-5,10-methylenetetrahydrofolyl-(gamma-L-Glu)(n+1) + ADP + phosphate + H(+) [RHEA:51912]
  10-formyltetrahydrofolyl-(gamma-L-Glu)(n) + L-glutamate + ATP = 10-formyltetrahydrofolyl-(gamma-L-Glu)(n+1) + ADP + phosphate + H(+) [RHEA:51904]

Sub-pathway: 5,6,7,8-tetrahydrofolate from 7,8-dihydrofolate
Step 1 of 1: dihydrofolate reductase (EC 1.5.1.3). Genes: BCY86_00370 (A0A1L6MUW0)
  (6S)-5,6,7,8-tetrahydrofolate + NADP(+) = 7,8-dihydrofolate + NADPH + H(+) [RHEA:15009]

Not placed at a step:
Other members. Genes: BCY86_06980 (A0A1L6MYB9)
